Selenocysteinyl-tRNA(Sec) biosynthesis in Candidatus Kurthia intestinigallinarum

Class: Aminoacyl-tRNA biosynthesis. Proteins placed by automatic annotation (unreviewed entries).

Sub-pathway: L-seryl-tRNA(Sec) from L-serine and tRNA(Sec)
Step 1 of 1: serine--tRNA ligase (EC 6.1.1.11). Genes: serS (QI30_00335, A0A433RYR2)
  tRNA(Ser) + L-serine + ATP = L-seryl-tRNA(Ser) + AMP + diphosphate + H(+) [RHEA:12292]
  tRNA(Sec) + L-serine + ATP = L-seryl-tRNA(Sec) + AMP + diphosphate + H(+) [RHEA:42580]
